Regulon: Aqcoe3G166900 targets
Species: Aquilegia coerulea
Database: PlantRegMap
Method: promoter scan with the factor's binding motif, no further support

Genes with the motif in their promoter (487):
Aqcoe2G150000, Aqcoe5G419700, Aqcoe4G309900, Aqcoe3G022100, Aqcoe3G185800, Aqcoe3G134600, Aqcoe7G118300, Aqcoe7G176500, Aqcoe1G282600, Aqcoe1G134300, Aqcoe2G119600, Aqcoe1G252300, Aqcoe7G131900, Aqcoe2G076300, Aqcoe2G117800, Aqcoe7G425400, Aqcoe1G363400, Aqcoe4G001400, Aqcoe1G072000, Aqcoe1G190400, Aqcoe3G059200, Aqcoe1G307500, Aqcoe5G416900, Aqcoe5G416100, Aqcoe3G006100,
Aqcoe7G347000, Aqcoe7G063800, Aqcoe1G278800, Aqcoe1G258400, Aqcoe2G146900, Aqcoe3G297200, Aqcoe2G091900, Aqcoe1G416800, Aqcoe3G359700, Aqcoe7G196100, Aqcoe3G193400, Aqcoe7G090300, Aqcoe7G276700, Aqcoe2G309700, Aqcoe1G425800, Aqcoe5G460700, Aqcoe3G209600, Aqcoe2G352800, Aqcoe3G443600, Aqcoe5G403300, Aqcoe6G288800, Aqcoe3G398400, Aqcoe5G184800, Aqcoe7G005500, Aqcoe2G110900,
Aqcoe1G464300, Aqcoe7G125300, Aqcoe1G339700, Aqcoe2G416900, Aqcoe2G326900, Aqcoe4G208300, Aqcoe5G208800, Aqcoe5G438600, Aqcoe5G312400, Aqcoe2G077800, Aqcoe7G025000, Aqcoe3G415000, Aqcoe6G091200, Aqcoe3G309500, Aqcoe5G450800, Aqcoe1G502700, Aqcoe2G409400, Aqcoe6G232600, Aqcoe1G306600, Aqcoe6G005800, Aqcoe7G175500, Aqcoe2G099900, Aqcoe2G433800, Aqcoe5G435400, Aqcoe5G090000,
Aqcoe1G255500, Aqcoe6G090300, Aqcoe7G081800, Aqcoe6G062600, Aqcoe2G083700, Aqcoe2G028200, Aqcoe5G074000, Aqcoe7G067300, Aqcoe7G298600, Aqcoe1729s0002, Aqcoe1G145900, Aqcoe1G150000, Aqcoe2G254700, Aqcoe2G165100, Aqcoe2G049000, Aqcoe4G119000, Aqcoe1G491400, Aqcoe5G108600, Aqcoe5G363300, Aqcoe3G427600, Aqcoe7G247400, Aqcoe3G403200, Aqcoe7G324300, Aqcoe5G033900, Aqcoe2G128900,
Aqcoe4G236700, Aqcoe1G120200, Aqcoe1G235100, Aqcoe6G015500, Aqcoe7G242600, Aqcoe4G112000, Aqcoe3G087700, Aqcoe1G281700, Aqcoe5G094500, Aqcoe4G020600, Aqcoe2G124200, Aqcoe2G301500, Aqcoe3G237000, Aqcoe7G180000, Aqcoe1G210500, Aqcoe5G372400, Aqcoe7G039400, Aqcoe2G398400, Aqcoe1G018000, Aqcoe7G059300, Aqcoe2G219500, Aqcoe4G049900, Aqcoe7G246400, Aqcoe5G004900, Aqcoe1G346400,
Aqcoe1G332900, Aqcoe7G025100, Aqcoe1G100300, Aqcoe1G174300, Aqcoe7G042500, Aqcoe1G066400, Aqcoe4G205200, Aqcoe1G312200, Aqcoe5G340300, Aqcoe0088s0001, Aqcoe1G219000, Aqcoe3G204500, Aqcoe6G017200, Aqcoe4G148200, Aqcoe1G034300, Aqcoe2G148000, Aqcoe5G151900, Aqcoe3G030600, Aqcoe6G249100, Aqcoe4G252500, Aqcoe7G057100, Aqcoe7G085900, Aqcoe2G146800, Aqcoe1G271300, Aqcoe2G198000,
Aqcoe2G083600, Aqcoe2G316400, Aqcoe7G286600, Aqcoe5G351900, Aqcoe1G252400, Aqcoe7G210000, Aqcoe5G192300, Aqcoe5G473800, Aqcoe7G132000, Aqcoe3G176500, Aqcoe3G163700, Aqcoe2G096600, Aqcoe7G233700, Aqcoe6G188600, Aqcoe1G276600, Aqcoe3G356100, Aqcoe6G268500, Aqcoe3G053200, Aqcoe3G341700, Aqcoe1G418400, Aqcoe5G345600, Aqcoe1G164200, Aqcoe3G022200, Aqcoe5G416800, Aqcoe3G143700,
Aqcoe6G294900, Aqcoe2G104500, Aqcoe1G127700, Aqcoe5G417100, Aqcoe2G138200, Aqcoe3G297500, Aqcoe6G143800, Aqcoe2G049200, Aqcoe2G126700, Aqcoe1G435500, Aqcoe1G008600, Aqcoe5G372500, Aqcoe3G167100, Aqcoe7G153900, Aqcoe4G241900, Aqcoe5G275700, Aqcoe6G259100, Aqcoe5G180600, Aqcoe1G291100, Aqcoe7G300900, Aqcoe3G365200, Aqcoe2G315500, Aqcoe1G431300, Aqcoe3G188000, Aqcoe5G085100,
Aqcoe6G235100, Aqcoe1G065400, Aqcoe1G130700, Aqcoe7G116100, Aqcoe2G295500, Aqcoe5G109700, Aqcoe1G140500, Aqcoe0008s0015, Aqcoe2G327700, Aqcoe6G310500, Aqcoe5G179500, Aqcoe6G068200, Aqcoe7G145500, Aqcoe6G174100, Aqcoe1G021600, Aqcoe7G349100, Aqcoe3G062500, Aqcoe1G251900, Aqcoe3G297000, Aqcoe7G236900, Aqcoe1G106400, Aqcoe2G280900, Aqcoe2G352300, Aqcoe2G163400, Aqcoe1G217500,
Aqcoe3G163200, Aqcoe5G037800, Aqcoe5G453400, Aqcoe3G356000, Aqcoe4G099900, Aqcoe5G242300, Aqcoe6G232800, Aqcoe7G118100, Aqcoe5G369300, Aqcoe2G203000, Aqcoe1G144400, Aqcoe7G357200, Aqcoe2G094600, Aqcoe4G234900, Aqcoe1G479600, Aqcoe4G057700, Aqcoe3G034700, Aqcoe3G378800, Aqcoe2G129900, Aqcoe3G203100, Aqcoe7G344300, Aqcoe7G047300, Aqcoe6G164300, Aqcoe2G117700, Aqcoe6G132700,
Aqcoe1G241400, Aqcoe3G407300, Aqcoe7G010200, Aqcoe2G266500, Aqcoe6G067800, Aqcoe7G340900, Aqcoe4G297600, Aqcoe2G179500, Aqcoe5G373300, Aqcoe3G068200, Aqcoe1G017900, Aqcoe7G118000, Aqcoe2G215400, Aqcoe1G137100, Aqcoe7G120500, Aqcoe6G212500, Aqcoe2G155300, Aqcoe6G107500, Aqcoe6G253600, Aqcoe2G201300, Aqcoe5G180900, Aqcoe5G004800, Aqcoe0021s0003, Aqcoe6G086700, Aqcoe6G234100,
Aqcoe6G157300, Aqcoe6G326700, Aqcoe7G030600, Aqcoe5G354100, Aqcoe6G275500, Aqcoe1G108600, Aqcoe3G283200, Aqcoe5G090100, Aqcoe6G220500, Aqcoe2G231600, Aqcoe5G236000, Aqcoe5G227400, Aqcoe7G189100, Aqcoe1G276400, Aqcoe1054s0001, Aqcoe6G306400, Aqcoe7G171300, Aqcoe3G123400, Aqcoe2G356500, Aqcoe5G173300, Aqcoe5G272400, Aqcoe7G247700, Aqcoe3G001400, Aqcoe4G081400, Aqcoe5G070200,
Aqcoe2G014900, Aqcoe4G078000, Aqcoe1G320100, Aqcoe6G064300, Aqcoe3G171000, Aqcoe1G208300, Aqcoe4G308700, Aqcoe3G341500, Aqcoe4G181200, Aqcoe2G279000, Aqcoe1G065600, Aqcoe3G163100, Aqcoe6G102700, Aqcoe1G015100, Aqcoe3G052200, Aqcoe6G272600, Aqcoe4G150300, Aqcoe3G123500, Aqcoe5G429000, Aqcoe7G167300, Aqcoe3G438600, Aqcoe7G347100, Aqcoe5G089500, Aqcoe5G403200, Aqcoe7G154000,
Aqcoe1G348000, Aqcoe2G012400, Aqcoe5G001100, Aqcoe4G213700, Aqcoe6G230500, Aqcoe7G217900, Aqcoe0086s0002, Aqcoe1G116800, Aqcoe7G341300, Aqcoe3G262200, Aqcoe5G037700, Aqcoe5G040800, Aqcoe6G264100, Aqcoe3G423100, Aqcoe1G313300, Aqcoe5G038000, Aqcoe4G111000, Aqcoe3G041800, Aqcoe1G120700, Aqcoe1G447500, Aqcoe6G237400, Aqcoe5G192200, Aqcoe3G235900, Aqcoe3G077900, Aqcoe5G142400,
Aqcoe5G426000, Aqcoe2G183800, Aqcoe3G423500, Aqcoe5G108800, Aqcoe7G352600, Aqcoe6G187500, Aqcoe6G158300, Aqcoe3G402500, Aqcoe5G463900, Aqcoe2G208000, Aqcoe3G372700, Aqcoe5G435200, Aqcoe1G008200, Aqcoe2G155900, Aqcoe3G220000, Aqcoe1G465300, Aqcoe7G017500, Aqcoe3G255400, Aqcoe2G094700, Aqcoe1G330700, Aqcoe1G367800, Aqcoe7G267000, Aqcoe5G360600, Aqcoe5G134700, Aqcoe2G107700,
Aqcoe5G131700, Aqcoe1G108500, Aqcoe5G169300, Aqcoe1G338800, Aqcoe4G153600, Aqcoe1G492700, Aqcoe1G318300, Aqcoe1G416900, Aqcoe7G215800, Aqcoe7G056600, Aqcoe3G266400, Aqcoe5G114200, Aqcoe7G262400, Aqcoe2G386500, Aqcoe3G411100, Aqcoe2G152500, Aqcoe6G098500, Aqcoe5G421100, Aqcoe5G041100, Aqcoe2G376700, Aqcoe7G063900, Aqcoe1G120500, Aqcoe7G278200, Aqcoe3G144400, Aqcoe3G071100,
Aqcoe6G067600, Aqcoe3G106400, Aqcoe2G155800, Aqcoe5G210300, Aqcoe3G169500, Aqcoe7G046500, Aqcoe1G226600, Aqcoe2G187400, Aqcoe5G373700, Aqcoe1G009000, Aqcoe5G094600, Aqcoe6G120600, Aqcoe1G234100, Aqcoe7G187500, Aqcoe5G195600, Aqcoe5G476100, Aqcoe1G253000, Aqcoe7G437900, Aqcoe4G044600, Aqcoe5G425900, Aqcoe0008s0007, Aqcoe5G383600, Aqcoe7G106800, Aqcoe5G047000, Aqcoe1G048300,
Aqcoe3G044100, Aqcoe3G091300, Aqcoe3G413700, Aqcoe6G023300, Aqcoe7G214800, Aqcoe7G364900, Aqcoe3G328100, Aqcoe3G063100, Aqcoe1G067800, Aqcoe3G292300, Aqcoe3G263300, Aqcoe7G340000, Aqcoe7G059400, Aqcoe5G104700, Aqcoe7G208000, Aqcoe6G228400, Aqcoe3G365700, Aqcoe5G336700, Aqcoe5G417000, Aqcoe1G132100, Aqcoe2G143000, Aqcoe2G165300, Aqcoe3G397700, Aqcoe7G195000, Aqcoe4G158600,
Aqcoe3G146400, Aqcoe1G288200, Aqcoe3G053500, Aqcoe6G043900, Aqcoe7G203300, Aqcoe1G191200, Aqcoe3G134500, Aqcoe2G167300, Aqcoe1G387700, Aqcoe4G283500, Aqcoe4G008700, Aqcoe3G373000, Aqcoe4G252700, Aqcoe1G014900, Aqcoe7G311600, Aqcoe7G418800, Aqcoe2G127000, Aqcoe3G178000, Aqcoe6G014200, Aqcoe3G125600, Aqcoe6G113400, Aqcoe1G437900, Aqcoe1G108100, Aqcoe2G370100, Aqcoe5G277800,
Aqcoe2G273500, Aqcoe3G015500, Aqcoe5G109200, Aqcoe1G037200, Aqcoe2G201400, Aqcoe2G081700, Aqcoe1G085300, Aqcoe7G028600, Aqcoe1G290400, Aqcoe6G199900, Aqcoe6G102000, Aqcoe1G325700
